Phosphatidylethanolamine biosynthesis in Streptomonospora nanhaiensis

Class: Phospholipid metabolism. Proteins placed by automatic annotation (unreviewed entries).

Sub-pathway: phosphatidylethanolamine from CDP-diacylglycerol
Step 2 of 2: phosphatidylserine decarboxylase (EC 4.1.1.65). Genes: psd (HNR12_000159, A0A853BGZ7)
  a 1,2-diacyl-sn-glycero-3-phospho-L-serine + H(+) = a 1,2-diacyl-sn-glycero-3-phosphoethanolamine + CO2 [RHEA:20828]
